# Glycosphingolipid biosynthesis - lacto and neolacto series - Dipodomys merriami (Merriam's kangaroo rat)
KEGG pathway dmer00601
Organism: Dipodomys merriami (Merriam's kangaroo rat) (Eukaryotes > Animals > Mammals > Rodents)
Projected from a reference pathway through KEGG orthologs, so not all of it need apply to this organism.
Only part of this genome's gene assignments is listed here.
Class: Metabolism > Glycan biosynthesis and metabolism

[Glycosphingolipid biosynthesis, lacto-series, LacCer => Lc4Cer (module M00070, complete in this genome)]
Step 1: Lactosylceramide => Lc3Cer. UDP-N-acetyl-D-glucosamine + Lactosylceramide <=> UDP + Lc3Cer (R05971, EC 2.4.1.206). Catalysed by beta-1,3-N-acetylglucosaminyltransferase 5: B3gnt5 (138832166).
Step 2: Lc3Cer => Lc4Cer. UDP-D-galactose + Lc3Cer <=> UDP + Lc4Cer (R06006, EC 2.4.1.86). Catalysed by beta-1,3-galactosyltransferase 5: B3galt5 (138832546); beta-1,3-galactosyltransferase 1: B3galt1 (138826437); beta-1,3-galactosyltransferase 2: B3galt2 (138841220).

[Further reactions]
- Lc3Cer => Paragloboside. UDP-D-galactose + Lc3Cer <=> UDP + Paragloboside (R05977, EC 2.4.1.275, 2.4.1.-). Catalysed by beta-1,4-galactosyltransferase 1: B4galt1 (138817911); beta-1,4-galactosyltransferase 3: B4galt3 (138812215); beta-1,4-galactosyltransferase 4: B4galt4 (138832342).
- Lc4Cer => 3'-isoLM1. CMP-N-acetylneuraminate + Lc4Cer <=> CMP + 3'-isoLM1 (R06153, EC 2.4.3.6). Catalysed by N-acetyllactosaminide alpha-2,3-sialyltransferase (sialyltransferase 6): 138823648; beta-galactoside alpha-2,3-sialyltransferase (sialyltransferase 4C): St3gal4 (138838878).
- Lc4Cer => IV2Fuc-Lc4Cer. GDP-L-fucose + Lc4Cer <=> GDP + IV2Fuc-Lc4Cer (R06156, EC 2.4.1.69). Catalysed by galactoside 2-L-fucosyltransferase 1/2: 138812828.
- IV2Fuc-Lc4Cer => Type IA glycolipid. UDP-N-acetyl-D-galactosamine + IV2Fuc-Lc4Cer <=> UDP + Type IA glycolipid (R06167, EC 2.4.1.40). Catalysed by histo-blood group ABO system transferase: 138816703, 138822253, 138822259, 138822260.
- IV2Fuc-Lc4Cer => Type IB glycolipid. UDP-D-galactose + IV2Fuc-Lc4Cer <=> UDP + Type IB glycolipid (R06168, EC 2.4.1.37). Catalysed by histo-blood group ABO system transferase: 138816703, 138822253, 138822259, 138822260.
- (Gal)3 (Glc)1 (GlcNAc)1 (Cer)1 => Type IB glycolipid. GDP-L-fucose + G00038 <=> GDP + Type IB glycolipid (R06170, EC 2.4.1.69). Catalysed by galactoside 2-L-fucosyltransferase 1/2: 138812828.
- nLc5Cer => nLc6Cer. UDP-D-galactose + nLc5Cer <=> UDP + nLc6Cer (R06033, EC 2.4.1.-). Catalysed by beta-1,4-galactosyltransferase 1: B4galt1; beta-1,4-galactosyltransferase 3: B4galt3; beta-1,4-galactosyltransferase 4: B4galt4.
- nLc6Cer => VI2Fuc-nLc6. GDP-L-fucose + nLc6Cer <=> GDP + VI2Fuc-nLc6 (R06035, EC 2.4.1.69). Catalysed by galactoside 2-L-fucosyltransferase 1/2: 138812828.
- VI2Fuc-nLc6 => (Gal)3 (Glc)1 (GlcNAc)2 (LFuc)2 (Cer)1. GDP-L-fucose + VI2Fuc-nLc6 <=> GDP + G00081 (R06076, EC 2.4.1.152). Catalysed by 4-galactosyl-N-acetylglucosaminide 3-alpha-L-fucosyltransferase: Fut9 (138819311).
- (Gal)3 (Glc)1 (GlcNAc)2 (LFuc)2 (Cer)1 => Trifucosyl Lewis y. GDP-L-fucose + G00081 <=> GDP + Trifucosyl Lewis y (R06227, EC 2.4.1.152). Catalysed by 4-galactosyl-N-acetylglucosaminide 3-alpha-L-fucosyltransferase: Fut9.
- VI2Fuc-nLc6 => (Gal)4 (Glc)1 (GlcNAc)2 (LFuc)1 (Cer)1. UDP-D-galactose + VI2Fuc-nLc6 <=> UDP + G00083 (R06190, EC 2.4.1.37). Catalysed by histo-blood group ABO system transferase: 138816703, 138822253, 138822259, 138822260.
- VI2Fuc-nLc6 => (Gal)3 (GalNAc)1 (Glc)1 (GlcNAc)2 (LFuc)1 (Cer)1. UDP-N-acetyl-D-galactosamine + VI2Fuc-nLc6 <=> UDP + G00072 (R06193, EC 2.4.1.40). Catalysed by histo-blood group ABO system transferase: 138816703, 138822253, 138822259, 138822260.
- nLc6Cer => VI3NeuAc-nLc6Cer. CMP-N-acetylneuraminate + nLc6Cer <=> CMP + VI3NeuAc-nLc6Cer (R06037, EC 2.4.3.6). Catalysed by N-acetyllactosaminide alpha-2,3-sialyltransferase (sialyltransferase 10): St3gal6 (138832421).
- nLc6Cer => V3Fuc-nLc6Cer. GDP-L-fucose + nLc6Cer <=> GDP + V3Fuc-nLc6Cer (R06038, EC 2.4.1.152). Catalysed by 4-galactosyl-N-acetylglucosaminide 3-alpha-L-fucosyltransferase: Fut9.
- V3Fuc-nLc6Cer => V3Fuc,III3Fuc-nLc6Cer. GDP-L-fucose + V3Fuc-nLc6Cer <=> GDP + V3Fuc,III3Fuc-nLc6Cer (R06221, EC 2.4.1.152). Catalysed by 4-galactosyl-N-acetylglucosaminide 3-alpha-L-fucosyltransferase: Fut9.
- nLc6Cer => (Gal)3 (Glc)1 (GlcNAc)3 (Cer)1. UDP-N-acetyl-D-glucosamine + nLc6Cer <=> UDP + G00077 (R06189, EC 2.4.1.150). Catalysed by N-acetyllactosaminide beta-1,6-N-acetylglucosaminyltransferase: Gcnt2 (138828449).
- nLc6Cer => III3Fuc-nLc6Cer. GDP-L-fucose + nLc6Cer <=> GDP + III3Fuc-nLc6Cer (R06230, EC 2.4.1.152). Catalysed by 4-galactosyl-N-acetylglucosaminide 3-alpha-L-fucosyltransferase: Fut9.
- IV3Gala-nLc4-Cer => Type II B antigen. GDP-L-fucose + IV3Gala-nLc4-Cer <=> GDP + Type II B antigen (R06027, EC 2.4.1.-). Catalysed by galactoside 2-L-fucosyltransferase 1/2: 138812828.
- Paragloboside => IV2Fuc-nLc4Cer. GDP-L-fucose + Paragloboside <=> GDP + IV2Fuc-nLc4Cer (R06024, EC 2.4.1.69). Catalysed by galactoside 2-L-fucosyltransferase 1/2: 138812828.
- IV2Fuc-nLc4Cer => Type II B antigen. UDP-D-galactose + IV2Fuc-nLc4Cer <=> UDP + Type II B antigen (R06029, EC 2.4.1.37). Catalysed by histo-blood group ABO system transferase: 138816703, 138822253, 138822259, 138822260.
- IV2Fuc-nLc4Cer => III3,IV2Fuc-nLc4Cer. GDP-L-fucose + IV2Fuc-nLc4Cer <=> GDP + III3,IV2Fuc-nLc4Cer (R06095, EC 2.4.1.152). Catalysed by 4-galactosyl-N-acetylglucosaminide 3-alpha-L-fucosyltransferase: Fut9.
- IV2Fuc-nLc4Cer => Type II A antigen. UDP-N-acetyl-D-galactosamine + IV2Fuc-nLc4Cer <=> UDP + Type II A antigen (R06187, EC 2.4.1.40). Catalysed by histo-blood group ABO system transferase: 138816703, 138822253, 138822259, 138822260.
- Paragloboside => III3Fuc-nLc4Cer. GDP-L-fucose + Paragloboside <=> GDP + III3Fuc-nLc4Cer (R06025, EC 2.4.1.152). Catalysed by 4-galactosyl-N-acetylglucosaminide 3-alpha-L-fucosyltransferase: Fut9.
- Paragloboside => Sialyl-3-paragloboside. CMP-N-acetylneuraminate + Paragloboside <=> CMP + Sialyl-3-paragloboside (R06026, EC 2.4.3.6). Catalysed by N-acetyllactosaminide alpha-2,3-sialyltransferase (sialyltransferase 10): St3gal6.
- Sialyl-3-paragloboside => 3',8'-LD1. CMP-N-acetylneuraminate + Sialyl-3-paragloboside <=> CMP + 3',8'-LD1 (R06032, EC 2.4.3.8). Catalysed by alpha-N-acetylneuraminate alpha-2,8-sialyltransferase (sialyltransferase 8A): St8sia1 (138819975).
- Sialyl-3-paragloboside => IV3NeuAc,III3Fuc-nLc4Cer. GDP-L-fucose + Sialyl-3-paragloboside <=> GDP + IV3NeuAc,III3Fuc-nLc4Cer (R06075, EC 2.4.1.-). Catalysed by galactoside alpha-1,3-fucosyltransferase 7: Fut7 (138816825).
- Sialyl-3-paragloboside => IV4GalNAcb-SPG ganglioside. Sialyl-3-paragloboside + UDP-N-acetyl-D-galactosamine <=> IV4GalNAcb-SPG ganglioside + UDP (R13169, EC 2.4.1.165). Catalysed by beta-1,4-N-acetylgalactosaminyltransferase 2: B4galnt2 (138831133).
- Paragloboside => IV4Gala-nLc4-Cer. UDP-D-galactose + Paragloboside <=> UDP + IV4Gala-nLc4-Cer (R11375, EC 2.4.1.228). Catalysed by lactosylceramide 4-alpha-galactosyltransferase: A4galt (138811927).
- Paragloboside => PX2. UDP-N-acetyl-D-galactosamine + Paragloboside <=> UDP + PX2 (R11378, EC 2.4.1.79). Catalysed by galactosylgalactosylglucosylceramide beta-D-acetylgalactosaminyltransferase: B3galnt1 (138827334).
- Gal-TypeIIA glycolipid => Type IIIH glycolipid. GDP-L-fucose + Gal-TypeIIA glycolipid <=> GDP + Type IIIH glycolipid (R06031, EC 2.4.1.69). Catalysed by galactoside 2-L-fucosyltransferase 1/2: 138812828.
- Type IIIH glycolipid => Type IIIA glycolipid. UDP-N-acetyl-D-galactosamine + Type IIIH glycolipid <=> UDP + Type IIIA glycolipid (R06197, EC 2.4.1.40). Catalysed by histo-blood group ABO system transferase: 138816703, 138822253, 138822259, 138822260.
- nLc8Cer => (Gal)4 (Glc)1 (GlcNAc)3 (LFuc)1 (Cer)1. GDP-L-fucose + nLc8Cer <=> GDP + G00084 (R06039, EC 2.4.1.152). Catalysed by 4-galactosyl-N-acetylglucosaminide 3-alpha-L-fucosyltransferase: Fut9.
- (Gal)4 (Glc)1 (GlcNAc)3 (LFuc)1 (Cer)1 => (Gal)4 (Glc)1 (GlcNAc)3 (LFuc)2 (Cer)1. GDP-L-fucose + G00084 <=> GDP + G00085 (R06222, EC 2.4.1.152). Catalysed by 4-galactosyl-N-acetylglucosaminide 3-alpha-L-fucosyltransferase: Fut9.
- (Gal)4 (Glc)1 (GlcNAc)3 (LFuc)2 (Cer)1 => (Gal)4 (Glc)1 (GlcNAc)3 (LFuc)3 (Cer)1. GDP-L-fucose + G00085 <=> GDP + G00086 (R06224, EC 2.4.1.152). Catalysed by 4-galactosyl-N-acetylglucosaminide 3-alpha-L-fucosyltransferase: Fut9.
- (Gal)4 (GalNAc)1 (Glc)1 (GlcNAc)2 (LFuc)1 (Cer)1 => (Gal)4 (GalNAc)1 (Glc)1 (GlcNAc)2 (LFuc)2 (Cer)1. GDP-L-fucose + G00073 <=> GDP + G00074 (R06041, EC 2.4.1.69). Catalysed by galactoside 2-L-fucosyltransferase 1/2: 138812828.
- (Gal)4 (GalNAc)1 (Glc)1 (GlcNAc)2 (LFuc)2 (Cer)1 => Type IIIAb. UDP-N-acetyl-D-galactosamine + G00074 <=> UDP + Type IIIAb (R06191, EC 2.4.1.40). Catalysed by histo-blood group ABO system transferase: 138816703, 138822253, 138822259, 138822260.
- GDP-L-fucose + iso-nLc8Cer <=> GDP + Monofucosyllactoisooctaosylceramide (R06085, EC 2.4.1.69). Catalysed by galactoside 2-L-fucosyltransferase 1/2: 138812828.
- GDP-L-fucose + Monofucosyllactoisooctaosylceramide <=> GDP + G00079 (R06086, EC 2.4.1.69). Catalysed by galactoside 2-L-fucosyltransferase 1/2: 138812828.
- GDP-L-fucose + iso-nLc8Cer <=> GDP + Monofucosyllactoisooctaosylceramide (R06089, EC 2.4.1.69). Catalysed by galactoside 2-L-fucosyltransferase 1/2: 138812828.
- GDP-L-fucose + Monofucosyllactoisooctaosylceramide <=> GDP + G00079 (R06090, EC 2.4.1.69). Catalysed by galactoside 2-L-fucosyltransferase 1/2: 138812828.

[Modules complete in this genome]
- Glycosphingolipid biosynthesis, lacto-series, LacCer => Lc4Cer (M00070)
- Glycosphingolipid biosynthesis, neolacto-series, LacCer => nLc4Cer (M00071)
